Upstream protein: Srpk1
Organism: Rattus norvegicus (translated from human by orthology)
Modification: phosphorylation
Evidence: text mining, prediction, high-throughput screens or automatic expansion of pathway diagrams; not curated as such by hand; the effect may be indirect

Proteins and sites reported downstream:
Mdm4: Thr366 [PhosphoNetworks]
NP+001103022: Ser199 [PhosphoNetworks]; Ser201 [PhosphoNetworks]; Ser231 [PhosphoNetworks]; Ser238 [PhosphoNetworks]; Ser242 [PhosphoNetworks]; Ser244 [PhosphoNetworks]
Nfatc4: Ser272 [PhosphoNetworks]; Ser676 [PhosphoNetworks]